Path2Models BMID000000142843: C5-Branched dibasic acid metabolism
Organism: Burkholderia multivorans (strain ATCC 17616 / 249)
6 reactions and 15 genes.
The model assigns no subsystems; reactions are grouped by the KEGG pathway of their KEGG reaction, so a group may be only a fragment of its pathway. Arrows are two-way because the pipeline did not curate directions.

- H2O + citraconate(2-) ⇌ D-erythro-3-methylmalate(2-) in the intracellular. R03898 (EC 4.2.1.35), encoded by BMULJ_03881 or BMULJ_03883.
- NADH(2-) + CO(2) + 2-oxobutanoate ⇌ D-erythro-3-methylmalate(2-) + NAD(+) in the intracellular. (2R,3S)-3-methylmalate:NAD+ oxidoreductase (EC 1.1.1.85, 1.1.1.n5), encoded by BMULJ_03884.
- H2O + citraconate(2-) ⇌ D-citramalate(2-) in the intracellular. (R)-2-Methylmalate hydro-lyase (EC 4.2.1.35), encoded by BMULJ_03881 or BMULJ_03883.
- H(+) + 2 pyruvate ⇌ CO(2) + 2-acetyllactate in the intracellular. pyruvate:pyruvate acetaldehydetransferase (decarboxylating) (EC 2.2.1.6, 4.1.3.18), encoded by BMULJ_02250 or BMULJ_02251 or BMULJ_03129 or BMULJ_03564 or MetaCyc_GIYO_3562_MONOMER or MetaCyc_GIYO_4509_MONOMER or MetaCyc_GIYO_2248_MONOMER or MetaCyc_GIYO_2249_MONOMER or MetaCyc_GIYO_3127_MONOMER.
- 2 pyruvate ⇌ 4-hydroxy-4-methyl-2-oxoglutarate(2-) in the intracellular. 4-hydroxy-4-methyl-2-oxoglutarate pyruvate-lyase (pyruvate-forming) (EC 4.1.3.17), encoded by BMULJ_05489.
- CoA + itaconate(2-) + ATP ⇌ itaconyl-CoA(5-) + ADP + phosphate in the intracellular. Itaconate:CoA ligase (ADP-forming) (EC 6.2.1.5), encoded by BMULJ_02605 or BMULJ_02606.

Genes: BMULJ_03881, BMULJ_03883, BMULJ_03884, BMULJ_02250, BMULJ_02251, BMULJ_03129, BMULJ_03564, MetaCyc_GIYO_3562_MONOMER, MetaCyc_GIYO_4509_MONOMER, MetaCyc_GIYO_2248_MONOMER, MetaCyc_GIYO_2249_MONOMER, MetaCyc_GIYO_3127_MONOMER, BMULJ_05489, BMULJ_02605, BMULJ_02606